Organism: Rattus norvegicus (translated from human by orthology)
Evidence: text mining, prediction, high-throughput screens or automatic expansion of pathway diagrams; not curated as such by hand

Text-mined or predicted regulation:
Sp1 (Transcription factor Sp1) induces transcription of [this gene product] [ExTRI; PMID 21291420, 21965678]
Egr1 regulates transcription of [this gene product] [PAZAR, DoRothEA confidence D; PMID 20690147]
Transcription factors without a cited paper, each regulates transcription of [this gene product]: A0A8I5ZMQ8, E2f4 [ARACNe-GTEx, PAZAR, DoRothEA confidence D]; E2f5, Foxj2, Satb1, Setdb1 [ReMap, DoRothEA confidence D]; Esr1, Ets1, Fos, Foxa1, Foxp1, Gata3, Hnf4a, Runx1, Spi1, Tfap2c, Zfp263 [PAZAR, DoRothEA confidence D]; Mitf [HOCOMOCO, PAZAR, DoRothEA confidence C]; Tfdp1 [ARACNe-GTEx, ReMap, DoRothEA confidence C]

Target: Sumo2
Identifier: A0A8I6AX97